A KEGG organism pathway
Organism: Gluconobacter frateurii (Prokaryotes > Bacteria > Alphaproteobacteria > Gluconobacter)
Genes are placed on KEGG's reference pathway by orthology. The organism may not use every step.

[Genes]
- MKW11_10040: RNA degradosome polyphosphate kinase [K00937; EC 2.7.4.1]
- pnp (MKW11_08140): polyribonucleotide nucleotidyltransferase [K00962; EC 2.7.7.8]
- MKW11_01825: CCA tRNA nucleotidyltransferase [K00970; EC 2.7.7.19]
- eno (MKW11_14355): phosphopyruvate hydratase [K01689; EC 4.2.1.11]
- rho (MKW11_05730): transcription termination factor Rho [K03628]
- recQ (MKW11_15130): DNA helicase RecQ [K03654; EC 5.6.2.4]
- hfq (MKW11_02490): host factor-I protein [K03666]
- dnaK (MKW11_04620): molecular chaperone DnaK [K04043]
- groL (MKW11_09880): chaperonin GroEL [K04077; EC 5.6.1.7]
- MKW11_02825: DEAD/DEAH box helicase [K05592; EC 5.6.2.7]
- MKW11_09405: Rne/Rng family ribonuclease [K08300; EC 3.1.26.12]
- MKW11_01185: DEAD/DEAH box helicase [K11927; EC 5.6.2.7]
- MKW11_14545: DEAD/DEAH box helicase [K11927; EC 5.6.2.7]
- MKW11_00455: ribonuclease J [K12574; EC 3.1.-.-]

The pathway described above: RNA degradation - Gluconobacter frateurii
KEGG pathway gfa03018
Class: Genetic Information Processing > Folding, sorting and degradation
